A KEGG organism pathway
Organism: Mycoplasmopsis bovigenitalium (Prokaryotes > Bacteria > Mycoplasmatota > Mycoplasmopsis)
The steps and any description are KEGG's general ones. This genome's genes are matched to them by orthology.

[Genes]
  MBVG596_1000: ABC transporter substrate-binding protein [K15580]
  MBVG596_0294: peptide ABC transporter permease [K15581]
  MBVG596_1001: ABC transporter permease [K15581]
  MBVG596_1144: ABC transporter permease [K15581]
  MBVG596_0297: peptide ABC transporter permease [K15582]
  MBVG596_1002: ABC transporter permease [K15582]
  MBVG596_1145: ABC transporter permease [K15582]
  MBVG596_0298: ABC transporter ATP-binding protein [K15583]
  MBVG596_1004: ABC transporter ATP-binding protein [K15583]
  MBVG596_0299: peptide ABC transporter ATP-binding protein [K10823]
  MBVG596_1006: ABC transporter ATP-binding protein [K10823]
  MBVG596_0699: membrane protein insertase YidC [K03217]
  MBVG596_1039: protein-export membrane protein [K12257]
  MBVG596_0171: preprotein translocase subunit SecY [K03076]
  MBVG596_0550: preprotein translocase subunit SecA [K03070; EC 7.4.2.8]
  MBVG596_0567: signal recognition particle-docking protein FtsY [K03110]
  MBVG596_1112: signal recognition particle protein [K03106; EC 3.6.5.4]

This pathway is Quorum sensing - Mycoplasmopsis bovigenitalium.
KEGG pathway mbov02024
Class: Cellular Processes > Cellular community - prokaryotes
